Organism: Carpinus fangiana
Source: MapMan bin assignment (PLAZA 5.0)

RAD51c-XRCC3 accessory DSB repair heterodimer (1):
Cfa013508

RPA presynaptic filament assembly factor complex (6):
Cfa021941, Cfa019342, Cfa025402, Cfa012589, Cfa013500, Cfa016620

HOP2-MND1 presynaptic filament stabilization complex (1):
Cfa003143

MapMan bin: Cell cycle organisation > mitosis and meiosis > meiotic recombination > DNA strand exchange
Identifier: 13.3.5.4
Parent bin: Cell cycle organisation > mitosis and meiosis > meiotic recombination
Child terms with annotated genes: Cell cycle organisation > mitosis and meiosis > meiotic recombination > DNA strand exchange > RAD51c-XRCC3 accessory DSB repair heterodimer (1); Cell cycle organisation > mitosis and meiosis > meiotic recombination > DNA strand exchange > RPA presynaptic filament assembly factor complex (6); Cell cycle organisation > mitosis and meiosis > meiotic recombination > DNA strand exchange > HOP2-MND1 presynaptic filament stabilization complex (1)
